Organism: Glycine max
Source: MapMan bin assignment (MapMan store resource 533)

Genes assigned to this bin (8):
- glyma.01g064800
- glyma.20g168900
- LOC100778307 (histone-lysine N-methyltransferase ASHH2)
- LOC100791481 (histone-lysine N-methyltransferase ASHR3)
- LOC100794521 (histone-lysine N-methyltransferase ASHH3)
- LOC100795379 (histone-lysine N-methyltransferase ASHH2)
- LOC100804657 (histone-lysine N-methyltransferase ASHH1)
- LOC100808183 (histone-lysine N-methyltransferase ASHH3)

MapMan bin: Chromatin organisation > post-translational histone modification > histone methylation > lysine methylation > class-II histone methyltransferase (ASH)
Identifier: 12.3.1.1.3
Parent bin: Chromatin organisation > post-translational histone modification > histone methylation > lysine methylation
